Gut microbiome atlas model msp_0095: Fatty acid elongation
Organism: unclassified Ruminococcaceae (metagenomic species pangenome msp_0095)
11 reactions.
The model file names no subsystems; reactions are grouped by the subsystem or pathway that their identifiers have in BiGG, VMH, KEGG or MetaCyc, so a group may be only a fragment of its pathway.

- (S)-3-Hydroxydodecanoyl-CoA <=> H2O + (2E)-Dodecenoyl-CoA in the cytosol. (S)-3-Hydroxydodecanoyl-CoA hydro-lyase (EC 4.2.1.17, 4.2.1.74), no gene assigned.
- NAD + (S)-3-Hydroxyhexadecanoyl-CoA <=> NADH + H+ + 3-Oxopalmitoyl-CoA in the cytosol. (S)-3-Hydroxyhexadecanoyl-CoA:NAD+ oxidoreductase (EC 1.1.1.35, 1.1.1.211), no gene assigned.
- (S)-3-Hydroxyhexadecanoyl-CoA <=> H2O + (2E)-Hexadecenoyl-CoA in the cytosol. (S)-3-Hydroxyhexadecanoyl-CoA hydro-lyase (EC 4.2.1.17, 4.2.1.74), no gene assigned.
- (S)-3-Hydroxytetradecanoyl-CoA <=> H2O + (2E)-Tetradecenoyl-CoA in the cytosol. (S)-3-Hydroxytetradecanoyl-CoA hydro-lyase (EC 4.2.1.17, 4.2.1.74), no gene assigned.
- NAD + (S)-3-Hydroxydodecanoyl-CoA <=> NADH + H+ + 3-Oxododecanoyl-CoA in the cytosol. (S)-3-Hydroxydodecanoyl-CoA:NAD+ oxidoreductase (EC 1.1.1.35, 1.1.1.211), no gene assigned.
- (S)-Hydroxydecanoyl-CoA <=> H2O + (2E)-Decenoyl-CoA in the cytosol. (S)-Hydroxydecanoyl-CoA hydro-lyase (EC 4.2.1.17, 4.2.1.74), no gene assigned.
- NADH + H+ + 3-Oxooctanoyl-CoA => NAD + (S)-Hydroxyoctanoyl-CoA in the cytosol. (S)-Hydroxyoctanoyl-CoA:NAD+ oxidoreductase (EC 1.1.1.35, 1.1.1.211), no gene assigned.
- (S)-Hydroxyoctanoyl-CoA <=> H2O + (2E)-Octenoyl-CoA in the cytosol. (S)-Hydroxyoctanoyl-CoA hydro-lyase (EC 4.2.1.17, 4.2.1.74), no gene assigned.
- NADH + H+ + 3-Oxohexanoyl-CoA => NAD + (S)-Hydroxyhexanoyl-CoA in the cytosol. (S)-Hydroxyhexanoyl-CoA:NAD+ oxidoreductase (EC 1.1.1.35, 1.1.1.211), no gene assigned.
- (S)-Hydroxyhexanoyl-CoA <=> H2O + (2E)-Hexenoyl-CoA in the cytosol. (S)-Hydroxyhexanoyl-CoA hydro-lyase (EC 4.2.1.17, 4.2.1.74), no gene assigned.
- NAD + (S)-3-Hydroxytetradecanoyl-CoA <=> NADH + H+ + 3-Oxotetradecanoyl-CoA in the cytosol. (S)-3-Hydroxytetradecanoyl-CoA:NAD+ oxidoreductase (EC 1.1.1.35, 1.1.1.211), no gene assigned.